LPS O-antigen biosynthesis in Kosakonia cowanii JCM 10956 = DSM 18146

Class: Bacterial outer membrane biogenesis. Proteins placed by automatic annotation (unreviewed entries).

Member: dTDP-4-dehydrorhamnose reductase (EC 1.1.1.133). Genes: BWI95_20070 (A0A830Z4F2)
  dTDP-beta-L-rhamnose + NADP(+) = dTDP-4-dehydro-beta-L-rhamnose + NADPH + H(+) [RHEA:21796]
Member: UDP-N-acetylglucosamine--undecaprenyl-phosphate N-acetylglucosaminephosphotransferase (EC 2.7.8.33). Genes: wecA (BWI95_22890, A0A831EFX2)
  di-trans,octa-cis-undecaprenyl phosphate + UDP-N-acetyl-alpha-D-glucosamine = N-acetyl-alpha-D-glucosaminyl-di-trans,octa-cis-undecaprenyl diphosphate + UMP [RHEA:28090]
